Arginine and proline metabolism - Archangium violaceum
KEGG pathway avm00330
Organism: Archangium violaceum (Prokaryotes > Bacteria > Myxococcota > Archangium)
Projected from a reference pathway through KEGG orthologs, so not all of it need apply to this organism.
Class: Metabolism > Amino acid metabolism

[Polyamine biosynthesis, arginine => agmatine => putrescine => spermidine (module M00133, complete in this genome)]
(1) L-Arginine => Agmatine. L-Arginine <=> Agmatine + CO2 (R00566, EC 4.1.1.19). Catalysed by arginine decarboxylase: speA (JQX13_48985).
(2) Agmatine => Putrescine. Agmatine + H2O <=> Putrescine + Urea (R01157, EC 3.5.3.11). Catalysed by agmatinase: JQX13_36265.
(3) New starting compound: S-Adenosyl-L-methionine => S-Adenosylmethioninamine. S-Adenosyl-L-methionine + H+ <=> S-Adenosylmethioninamine + CO2 (R00178, EC 4.1.1.50). Catalysed by S-adenosylmethionine decarboxylase: speD (JQX13_24765).
(4) S-Adenosylmethioninamine + Putrescine => Spermidine. S-Adenosylmethioninamine + Putrescine <=> 5'-Methylthioadenosine + Spermidine (R01920, EC 2.5.1.16). Catalysed by spermidine synthase: JQX13_05750, JQX13_05780, JQX13_24785, JQX13_35760.

[Proline biosynthesis, glutamate => proline (module M00015, complete in this genome)]
(1) L-Glutamate => L-Glutamyl 5-phosphate. ATP + L-Glutamate <=> ADP + L-Glutamyl 5-phosphate (R00239, EC 2.7.2.11). Catalysed by glutamate 5-kinase: proB (JQX13_02480).
(2) L-Glutamyl 5-phosphate => L-Glutamate 5-semialdehyde. L-Glutamate 5-semialdehyde + Orthophosphate + NADP+ <=> L-Glutamyl 5-phosphate + NADPH + H+ (R03313, EC 1.2.1.41). Catalysed by glutamate-5-semialdehyde dehydrogenase: JQX13_25230.
(3) L-Glutamate 5-semialdehyde <=> (S)-1-Pyrroline-5-carboxylate. L-Glutamate 5-semialdehyde <=> (S)-1-Pyrroline-5-carboxylate + H2O (R03314). Non-enzymatic.
(4) (S)-1-Pyrroline-5-carboxylate <=> L-Proline. L-Proline + NADP+ <=> (S)-1-Pyrroline-5-carboxylate + NADPH + H+ (R01251, EC 1.5.1.2). Catalysed by pyrroline-5-carboxylate reductase: proC (JQX13_47350).

[Proline degradation, proline => glutamate (module M00970, complete in this genome)]
(1) L-Proline => (S)-1-Pyrroline-5-carboxylate. L-Proline + Quinone <=> (S)-1-Pyrroline-5-carboxylate + Hydroquinone (R01253, EC 1.5.5.2). Catalysed by proline dehydrogenase: JQX13_16315, JQX13_21780.
(2) (S)-1-Pyrroline-5-carboxylate <=> L-Glutamate 5-semialdehyde. L-Glutamate 5-semialdehyde <=> (S)-1-Pyrroline-5-carboxylate + H2O (R03314). Non-enzymatic.
(3) L-Glutamate 5-semialdehyde => L-Glutamate. L-Glutamate 5-semialdehyde + NADP+ + H2O <=> L-Glutamate + NADPH + H+ (R13148, EC 1.2.1.88). Catalysed by 1-pyrroline-5-carboxylate dehydrogenase: pruA (JQX13_25950).

[Further reactions]
L-Arginine => N2-Succinyl-L-arginine. Succinyl-CoA + L-Arginine <=> CoA + N2-Succinyl-L-arginine (R00832, EC 2.3.1.109). Catalysed by arginine N-succinyltransferase: JQX13_05525.
N2-Succinyl-L-arginine => N2-Succinyl-L-ornithine. N2-Succinyl-L-arginine + 2 H2O <=> N2-Succinyl-L-ornithine + CO2 + 2 Ammonia (R04189, EC 3.5.3.23). Catalysed by succinylarginine dihydrolase: astB (JQX13_23460).
N4-Acetylaminobutanal => 4-Acetamidobutanoate. N4-Acetylaminobutanal + NAD+ + H2O <=> 4-Acetamidobutanoate + NADH + H+ (R05050, EC 1.2.1.3). Catalysed by aldehyde dehydrogenase (NAD+): JQX13_05185, JQX13_20020.
(S)-1-Pyrroline-5-carboxylate <=> L-Proline. L-Proline + NAD+ <=> (S)-1-Pyrroline-5-carboxylate + NADH + H+ (R01248, EC 1.5.1.2). Catalysed by pyrroline-5-carboxylate reductase: proC.
L-Arginine => L-Arginine phosphate. ATP + L-Arginine <=> ADP + L-Arginine phosphate (R00554, EC 2.7.3.3). Catalysed by arginine kinase: JQX13_50050.
4-Guanidinobutanamide => 4-Guanidinobutanoate. 4-Guanidinobutanamide + H2O <=> 4-Guanidinobutanoate + Ammonia (R03180, EC 3.5.1.4). Catalysed by amidase: JQX13_13275, JQX13_19725, JQX13_23510, JQX13_32550, JQX13_44305, JQX13_45600.
4-Aminobutyraldehyde => 4-Aminobutanoate. 4-Aminobutyraldehyde + NADP+ + H2O <=> 4-Aminobutanoate + NADPH + H+ (R01986, EC 1.2.1.3). Catalysed by aldehyde dehydrogenase (NAD+): JQX13_05185, JQX13_20020.
4-Aminobutyraldehyde => 4-Aminobutanoate. 4-Aminobutyraldehyde + NAD+ + H2O <=> 4-Aminobutanoate + NADH + H+ (R02549, EC 1.2.1.3). Catalysed by aldehyde dehydrogenase (NAD+): JQX13_05185, JQX13_20020.
L-Glutamate 5-semialdehyde => L-Glutamate. L-Glutamate 5-semialdehyde + NAD+ + H2O <=> L-Glutamate + NADH + H+ (R00245, EC 1.2.1.88). Catalysed by 1-pyrroline-5-carboxylate dehydrogenase: pruA.
(S)-1-Pyrroline-5-carboxylate => L-Glutamate. (S)-1-Pyrroline-5-carboxylate + NAD+ + 2 H2O <=> L-Glutamate + NADH + H+ (R00707, EC 1.2.1.88). Catalysed by 1-pyrroline-5-carboxylate dehydrogenase: pruA.
L-1-Pyrroline-3-hydroxy-5-carboxylate => Hydroxyproline. Hydroxyproline + NAD+ <=> L-1-Pyrroline-3-hydroxy-5-carboxylate + NADH + H+ (R03291, EC 1.5.1.2). Catalysed by pyrroline-5-carboxylate reductase: proC.
L-1-Pyrroline-3-hydroxy-5-carboxylate => Hydroxyproline. Hydroxyproline + NADP+ <=> L-1-Pyrroline-3-hydroxy-5-carboxylate + NADPH + H+ (R03293, EC 1.5.1.2). Catalysed by pyrroline-5-carboxylate reductase: proC.
L-4-Hydroxyglutamate semialdehyde => L-erythro-4-Hydroxyglutamate. L-erythro-4-Hydroxyglutamate + NADH + H+ <=> L-4-Hydroxyglutamate semialdehyde + NAD+ + H2O (R05051, EC 1.2.1.88). Catalysed by 1-pyrroline-5-carboxylate dehydrogenase: pruA.
L-erythro-4-Hydroxyglutamate => (4R)-4-Hydroxy-2-oxoglutarate. L-erythro-4-Hydroxyglutamate + 2-Oxoglutarate <=> (4R)-4-Hydroxy-2-oxoglutarate + L-Glutamate (R05052, EC 2.6.1.1). Catalysed by aspartate aminotransferase: JQX13_19520, JQX13_19595, JQX13_43435.
L-1-Pyrroline-3-hydroxy-5-carboxylate => L-erythro-4-Hydroxyglutamate. L-1-Pyrroline-3-hydroxy-5-carboxylate + NAD+ + 2 H2O <=> L-erythro-4-Hydroxyglutamate + NADH + H+ (R04444, EC 1.2.1.88). Catalysed by 1-pyrroline-5-carboxylate dehydrogenase: pruA.
L-1-Pyrroline-3-hydroxy-5-carboxylate => L-erythro-4-Hydroxyglutamate. L-1-Pyrroline-3-hydroxy-5-carboxylate + NADP+ + 2 H2O <=> L-erythro-4-Hydroxyglutamate + NADPH + H+ (R04445, EC 1.2.1.88). Catalysed by 1-pyrroline-5-carboxylate dehydrogenase: pruA.
D-Proline => 1-Pyrroline-2-carboxylate. D-Proline + Oxygen <=> 1-Pyrroline-2-carboxylate + Hydrogen peroxide (R02894, EC 1.4.3.3). Catalysed by D-amino-acid oxidase: JQX13_26785.
Peptide => L-Proline. Peptide + H2O <=> L-Proline + Peptide (R00135, EC 3.4.11.5). Catalysed by proline iminopeptidase: JQX13_05390, pip (JQX13_18495), JQX13_19740, JQX13_20645, JQX13_45365.

[Modules complete in this genome]
Polyamine biosynthesis, arginine => agmatine => putrescine => spermidine (M00133)
Proline biosynthesis, glutamate => proline (M00015)
Proline degradation, proline => glutamate (M00970)
